Reactions with no subsystem in Acinetobacter qingfengensis ANC 4671
Subsystem of EMBL GEMs Acinetobacter qingfengensis ANC 4671, a genome-scale metabolic model of Acinetobacter qingfengensis ANC 4671. It holds 18 reactions and 18 genes.

1. Alcohol dehydrogenase (propanol) (ALCD3), EC 1.1.1.202
   NAD+ + 1-Propanol <-> H+ + NADH + Propanal  (cytosol)
   Genes: WP_070068474.1 or WP_070069484.1

2. Oxygen Independent coproporphyrinogen-III oxidase (CPPPGOAN2_1)
   2 S-Adenosyl-L-methionine + Coproporphyrinogen III + 2 NADPH + 2 Ferredoxin (oxidized form 4:2) -> 2 CO2 + 2 5'-Deoxyadenosine + 2 H+ + 2 L-Methionine + 2 NADP+ + Protoporphyrinogen IX + 2 Ferredoxin (reduced form 4:2)  (cytosol)
   Genes: WP_070069733.1

3. Biomass reaction (Growth)
   0.000215957 10-Formyltetrahydrofolate + 0.497466 L-Alanine + 0.000215957 S-Adenosyl-L-methionine + 0.286451 L-Arginine + 0.233442 L-Asparagine + 0.233442 L-Aspartate + 52.4155 ATP + 0.00504062 Calcium + 0.00504062 Chloride + 0.000557809 CoA + 9.68419e-05 Co2+ + 0.129292 CTP + 0.000686609 Cu2+ + 0.0886878 L-Cysteine + 0.0253397 DATP + 0.0261638 DCTP + 0.0261638 DGTP + 0.0253397 DTTP + 0.000215957 FAD + 0.00650293 Fe2+ + 0.00756142 Fe3+ + 0.254849 L-Glutamine + 0.254849 L-Glutamate + 0.59329 Glycine + 0.208303 GTP + 47.0666 H2O + 0.0917461 L-Histidine + 0.281354 L-Isoleucine + 0.189029 Potassium + 0.436303 L-Leucine + 0.332324 L-Lysine + 0.148832 L-Methionine + 0.00840103 Magnesium + 0.000215957 5,10-Methylenetetrahydrofolate + 0.000669178 Mn2+ + 9.68419e-05 Menaquinol 8 + 0.00177318 NAD+ + 0.000432883 NADP+ + 0.179414 L-Phenylalanine + 0.214074 L-Proline + 0.000215957 Pyridoxal 5'-phosphate + 0.000215957 Riboflavin + 0.208977 L-Serine + 0.004201 Sulfate + 0.000215957 5,6,7,8-Tetrahydrofolate + 0.000215957 Thiamine diphosphate + 0.245675 L-Threonine + 0.0550478 L-Tryptophan + 0.133541 L-Tyrosine + 0.0968419 Undecaprenyl-diphospho-N-acetylmuramoyl-(N-acetylglucosamine)-L-ala-D-glu-meso-2,6-diaminopimeloyl-D-ala-D-ala + 0.139553 UTP + 0.409798 L-Valine + 0.000330231 Zinc -> 52.2462 ADP + 52.2462 H+ + 52.242 Phosphate + 0.749462 Diphosphate  (cytosol)

4. CYSS2, EC 2.5.1.47
   O-Acetyl-L-serine + Thiosulfate -> Acetate + S-Sulfo-L-cysteine  (cytosol)
   Genes: WP_070070945.1

5. 3 hydroxyacyl CoA dehydratase  3 hydroxydodecanoyl CoA (ECOAH5_2)
   (S)-3-Hydroxydodecanoyl-CoA <-> H2O + Trans Dodec 2 enoyl CoA  (cytosol)
   Genes: WP_070069553.1

6. NAD(P)H-flavin oxidoreductase (FLDO), EC 1.5.1.39
   Reduced FMN + NADP+ -> FMN + H+ + NADPH  (cytosol)
   Genes: WP_070069814.1

7. Flavodoxin reductase (NADPH) (FLDR), EC 1.19.1.1, 1.19.1.
   H+ + NADPH + Flavodoxin (oxidized) - obsolete -> NADP+ + Flavodoxin (reduced) - obsolete  (cytosol)
   Genes: (WP_070068478.1 and WP_070069999.1) or (WP_070069999.1 and WP_070070303.1)

8. Glutaredoxin reductase (GRXR), EC 1.8.4.2
   Glutaredoxin (oxidized) + 2 Reduced glutathione -> Glutaredoxin (reduced) + Oxidized glutathione  (cytosol)
   Genes: WP_070068569.1 or WP_070069237.1 or WP_070070593.1

9. Glutathione peroxidase (GTHPe_1)
   Oxidized glutathione + 2 H2O <-> 2 Reduced glutathione + Hydrogen peroxide  (extracellular space)
   Genes: WP_070069947.1

10. HOPNTAL3, EC 4.1.3.39
   4-Hydroxy-2-oxopentanoate -> Acetaldehyde + Pyruvate  (cytosol)
   Genes: WP_070070335.1

11. 3-ketoacyl-CoA thiolase (KAT2), EC 2.3.1.9
   3-Oxohexanoyl-CoA + CoA -> Acetyl-CoA + Butanoyl-CoA  (cytosol)
   Genes: WP_070069360.1 or WP_070069929.1

12. 3-ketoacyl-CoA thiolase (KAT3), EC 2.3.1.9
   3-Oxooctanoyl-CoA + CoA -> Acetyl-CoA + Hexanoyl-CoA (n-C6:0CoA)  (cytosol)
   Genes: WP_070069360.1 or WP_070069929.1

13. 3-ketoacyl-CoA thiolase (KAT4), EC 2.3.1.9
   3-Oxodecanoyl-CoA + CoA -> Acetyl-CoA + Octanoyl-CoA (n-C8:0CoA)  (cytosol)
   Genes: WP_070069360.1 or WP_070069929.1

14. 3-ketoacyl-CoA thiolase (KAT5), EC 2.3.1.9
   3-Oxododecanoyl-CoA + CoA -> Acetyl-CoA + Decanoyl-CoA (n-C10:0CoA)  (cytosol)
   Genes: WP_070069360.1 or WP_070069929.1

15. 3-ketoacyl-CoA thiolase (KAT6), EC 2.3.1.9
   3-Oxotetradecanoyl-CoA + CoA -> Acetyl-CoA + Dodecanoyl-CoA (n-C12:0CoA)  (cytosol)
   Genes: WP_070069360.1 or WP_070069929.1

16. 3-ketoacyl-CoA thiolase (KAT7), EC 2.3.1.9
   3-Oxohexadecanoyl-CoA + CoA -> Acetyl-CoA + Tetradecanoyl-CoA (n-C14:0CoA)  (cytosol)
   Genes: WP_070069360.1 or WP_070069929.1

17. Phosphonate hydrogenase (periplasm) (PPTHpp)
   H2O + Phosphonate -> H2 + Phosphate  (periplasm)
   Genes: WP_070068463.1

18. Succinyldiaminopimelate transaminase (SDPTAi), EC 2.6.1.17
   L-Glutamate + N-Succinyl-2-L-amino-6-oxoheptanedioate -> 2-Oxoglutarate + N-Succinyl-LL-2,6-diaminoheptanedioate  (cytosol)
   Genes: WP_070069155.1